UDP-alpha-D-xylose biosynthesis in Patagioenas fasciata monilis

Class: Nucleotide-sugar biosynthesis. Proteins placed by automatic annotation (unreviewed entries).

Sub-pathway: UDP-alpha-D-xylose from UDP-alpha-D-glucuronate
Step 1 of 1: UDP-glucuronate decarboxylase (EC 4.1.1.35). Genes: UXS1 (AV530_016783, A0A1V4J3R6)
  UDP-alpha-D-glucuronate + H(+) = UDP-alpha-D-xylose + CO2 [RHEA:23916]
